# Chromatin organisation > DNA methylation > RNA-directed DNA methylation (RdDM) pathway > ribonuclease (RTL2)

Organism: Coffea canephora
Source: MapMan bin assignment (PLAZA 5.0)

Genes assigned to this bin (1):
- Cc05_g14090

Identifier: 12.5.1.12
Parent bin: Chromatin organisation > DNA methylation > RNA-directed DNA methylation (RdDM) pathway
